2-carboxy-1,4-naphthoquinol biosynthesis

Organism: Miscanthus sinensis
Source: MsinensisCyc enzyme list, placed on PMN pathways by enzyme name (computationally predicted pathway/genome database)

Identifier: PWY-5837
Pathway class: 1,4-Dihydroxy-2-Naphthoate Biosynthesis
Part of: superpathway of phylloquinol biosynthesis
Linked pathways: 1,4-dihydroxy-2-naphthoate -> demethylmenaquinol-8 biosynthesis I
Evidence in the reference record: experimental

Summary (from the reference record of this pathway):
2-carboxy-1,4-naphthoquinol is a branch point metabolite leading to the biosynthesis of menaquinone (vitamin K2, in bacteria), phylloquinone (vitamin K1 in plants), and many plant pigments, including some two-ring naphthoquinones (such as lawsone and juglone) and the three-ring anthraquinones (such as alizarin and munjistin). These pigments are mostly found in Rubiaceae, where at least some of them are phytoalexins involved in plant defense. Many of these pigments were used as dyes since the early human history. The benzenoid ring (or A ring) of 1,4-dihydroxy-2-naphthoate is derived from chorismate, derived via the shikimate pathway. The quinone ring (or B ring) is formed by addition of 2-oxoglutarate.

Reaction steps:
1. chorismate => isochorismate (EC 5.4.4.2; ISOCHORSYN-RXN)
   enzyme: isochorismate synthase, encoded by Misin04G167700, Misin03G148800
2. H+ + isochorismate + 2-oxoglutarate => (1R,2S,5S,6S)-2-succinyl-5-enolpyruvyl-6-hydroxycyclohex-3-ene-1-carboxylate + CO2 (EC 2.2.1.9; 2.5.1.64-RXN)
   enzyme: 2-succinyl-5-enolpyruvyl-6-hydroxy-3-cyclohexene-1-carboxylate synthase, encoded by Misin07G384300, Misin07G384400, Misin08G180000, Misin07G384200
3. (1R,2S,5S,6S)-2-succinyl-5-enolpyruvyl-6-hydroxycyclohex-3-ene-1-carboxylate => (1R,6R)-6-hydroxy-2-succinylcyclohexa-2,4-diene-1-carboxylate + pyruvate (EC 4.2.99.20; RXN-9310)
   enzyme: (1R,6R)-2-succinyl-6-hydroxy-2,4-cyclohexadiene-1-carboxylate synthase, encoded by Misin07G384300, Misin07G384400, Misin08G180000, Misin06G350100, Misin07G384200
4. (1R,6R)-6-hydroxy-2-succinylcyclohexa-2,4-diene-1-carboxylate => 2-succinylbenzoate + H2O (EC 4.2.1.113; O-SUCCINYLBENZOATE-COA-SYN-RXN)
   enzyme: o-succinylbenzoate synthase, encoded by Misin07G384300, Misin07G384400, Misin08G180000, Misin07G384200
5. 2-succinylbenzoate + coenzyme A + ATP => 4-(2'-carboxyphenyl)-4-oxobutyryl-CoA + AMP + diphosphate (EC 6.2.1.26; O-SUCCINYLBENZOATE-COA-LIG-RXN)
   no enzyme is linked to this step in the database
6. H+ + 4-(2'-carboxyphenyl)-4-oxobutyryl-CoA => 1,4-dihydroxy-2-naphthoyl-CoA + H2O (EC 4.1.3.36; NAPHTHOATE-SYN-RXN)
   enzyme: 1,4-dihydroxy-2-naphthoyl-CoA synthase, encoded by Misin05G225800, MisinT402200, MisinT402400, MisinT254800, Misin07G042000
7. 1,4-dihydroxy-2-naphthoyl-CoA + H2O => H+ + 1,4-dihydroxy-2-naphthoate + coenzyme A (EC 3.1.2.28; RXN-9311)
   enzyme: 1,4-dihydroxy-2-naphthoyl-CoA hydrolase, encoded by Misin07G384300, Misin16G145200, Misin07G384400, Misin08G180000, Misin15G207100, Misin01G121000, Misin17G179500, Misin17G038500, Misin17G038400, Misin07G384200

Genes (18): Misin04G167700, Misin03G148800, Misin07G384300, Misin07G384400, Misin08G180000, Misin07G384200, Misin06G350100, Misin05G225800, MisinT402200, MisinT402400, MisinT254800, Misin07G042000, Misin16G145200, Misin15G207100, Misin01G121000, Misin17G179500, Misin17G038500, Misin17G038400
